Pyrimidine biosynthesis in Picosynechococcus sp. PCC 7002

Genome GCF_000019485.1 (Cyanobacteriota); 10 of 10 orthologous groups present.

- PyrB, Asparta (COG0540; Hte carbamoyltransferase, catalytic subunit): SYNPCC7002_RS04415 (WP_041443396.1, 336 aa)
- PyrC, Dihydroorotase (COG0418; EC 3.5.2.3): SYNPCC7002_RS10460 (WP_012307702.1, 346 aa)
  (S)-dihydroorotate + H2O = N-carbamoyl-L-aspartate + H(+)
- AllB, Dihydroorotase (COG0044; EC 3.5.2.3): SYNPCC7002_RS10330 (WP_012307678.1, 421 aa)
  (S)-dihydroorotate + H2O = N-carbamoyl-L-aspartate + H(+)
- PyrD, Dihydroorotate dehydrogenase (COG0167; EC 1.3.5.2): SYNPCC7002_RS07220 (WP_012307056.1, 338 aa), SYNPCC7002_RS10910 (WP_012307795.1, 381 aa)
  (S)-dihydroorotate + a quinone = orotate + a quinol
- PyrE, Orotate phosphoribosyltransferase (COG0461; EC 2.4.2.10): SYNPCC7002_RS03040 (WP_012306241.1, 482 aa), SYNPCC7002_RS06025 (WP_012306828.1, 198 aa)
  orotidine 5'-phosphate + diphosphate = orotate + 5-phospho-alpha-D-ribose 1-diphosphate
- PyrF, Orotidine-5'-phosphate decarboxylase (COG0284; EC 4.1.1.23): SYNPCC7002_RS02720 (WP_012306178.1, 229 aa), SYNPCC7002_RS03040 (WP_012306241.1, 482 aa)
  orotidine 5'-phosphate + H(+) = UMP + CO2
- Adk, Adenylate kinase (COG0563; EC 2.7.4.3): SYNPCC7002_RS05215 (WP_012306671.1, 187 aa)
  AMP + ATP = 2 ADP
- PyrH, Uridylate kinase (COG0528; EC 2.7.4.22): SYNPCC7002_RS04765 (WP_012306580.1, 240 aa)
  UMP + ATP = UDP + ADP
- Ndk, Nucleoside diphosphate kinase (COG0105; EC 2.7.4.6): SYNPCC7002_RS04065 (WP_012306442.1, 149 aa)
  (1) a ribonucleoside 5'-diphosphate + ATP = a ribonucleoside 5'-triphosphate + ADP. (2) a 2'-deoxyribonucleoside 5'-diphosphate + ATP = a 2'-deoxyribonucleoside 5'-triphosphate + ADP
- PyrG, CTP synthase (UTP-ammonia lyase) (COG0504; EC 6.3.4.2): SYNPCC7002_RS07110 (WP_012307034.1, 552 aa)
  UTP + L-glutamine + ATP + H2O = CTP + L-glutamate + ADP + phosphate + 2 H(+)
